MapMan bin: Solute transport > carrier-mediated transport > BART superfamily > BASS family > small solute transporter (BASS)
Species: Erigeron canadensis
Database: MapMan bin assignment (PLAZA 5.0)
Identifier: 24.2.5.1.2
Parent bin: Solute transport > carrier-mediated transport > BART superfamily > BASS family

Genes assigned to this bin (2):
- ECA233G2289
- ECA238G3155
